Pentose phosphate pathway in Equus caballus

Class: Carbohydrate degradation. Proteins placed by automatic annotation (unreviewed entries).

Sub-pathway: D-ribose 5-phosphate from D-ribulose 5-phosphate (non-oxidative stage)
Step 1 of 1: ribose-5-phosphate isomerase (EC 5.3.1.6). Genes: RPIA (F7BEL0)
  aldehydo-D-ribose 5-phosphate = D-ribulose 5-phosphate [RHEA:14657]

Sub-pathway: D-glyceraldehyde 3-phosphate and beta-D-fructose 6-phosphate from D-ribose 5-phosphate and D-xylulose 5-phosphate (non-oxidative stage)
Step 2 of 3: transaldolase (EC 2.2.1.2). Genes: TALDO1 (F7BA40)
  D-sedoheptulose 7-phosphate + D-glyceraldehyde 3-phosphate = D-erythrose 4-phosphate + beta-D-fructose 6-phosphate [RHEA:17053]

Sub-pathway: D-ribulose 5-phosphate from D-glucose 6-phosphate (oxidative stage)
Step 1 of 3: glucose-6-phosphate dehydrogenase (NADP(+)) (EC 1.1.1.49); glucose-6-phosphate dehydrogenase [NAD(P)(+)] (EC 1.1.1.363). Genes: G6PD (F7DMG5)
  D-glucose 6-phosphate + NADP(+) = 6-phospho-D-glucono-1,5-lactone + NADPH + H(+) [RHEA:15841]
Step 2 of 3: 6-phosphogluconolactonase (EC 3.1.1.31). Genes: PGLS (F6RL46)
  6-phospho-D-glucono-1,5-lactone + H2O = 6-phospho-D-gluconate + H(+) [RHEA:12556]
Step 2 of 3: 6-phosphogluconolactonase (EC 3.1.1.31); glucose-6-phosphate dehydrogenase (NADP(+)) (EC 1.1.1.49); glucose-6-phosphate dehydrogenase [NAD(P)(+)] (EC 1.1.1.363); glucose 1-dehydrogenase [NAD(P)(+)] (EC 1.1.1.47). Genes: H6PD (A0A3Q2I1G0)
  6-phospho-D-glucono-1,5-lactone + H2O = 6-phospho-D-gluconate + H(+) [RHEA:12556]
  D-glucose 6-phosphate + NADP(+) = 6-phospho-D-glucono-1,5-lactone + NADPH + H(+) [RHEA:15841]
  D-glucose 6-phosphate + NAD(+) = 6-phospho-D-glucono-1,5-lactone + NADH + H(+) [RHEA:38215]
  D-galactose 6-phosphate + NAD(+) = 6-phospho-D-galactono-1,5-lactone + NADH + H(+) [RHEA:62076]
  2-deoxy-D-glucose 6-phosphate + NADP(+) = 2-deoxy-6-phospho-D-glucono-1,5-lactone + NADPH + H(+) [RHEA:62068]
  D-glucose 6-sulfate + NADP(+) = 6-sulfo-D-glucono-1,5-lactone + NADPH + H(+) [RHEA:62080]
  D-glucose + NADP(+) = D-glucono-1,5-lactone + NADPH + H(+) [RHEA:14405]
  D-galactose 6-phosphate + NADP(+) = 6-phospho-D-galactono-1,5-lactone + NADPH + H(+) [RHEA:62072]
  D-glucose + NAD(+) = D-glucono-1,5-lactone + NADH + H(+) [RHEA:14293]
  2-deoxy-D-glucose 6-phosphate + NAD(+) = 2-deoxy-6-phospho-D-glucono-1,5-lactone + NADH + H(+) [RHEA:62064]
  D-glucosamine 6-phosphate + NADP(+) = 2-amino-2-deoxy-6-phospho-D-glucono-1,5-lactone + NADPH + 2 H(+) [RHEA:62088]
Step 2 of 3: 6-phosphogluconolactonase (EC 3.1.1.31); glucose-6-phosphate dehydrogenase (NADP(+)) (EC 1.1.1.49); glucose-6-phosphate dehydrogenase [NAD(P)(+)] (EC 1.1.1.363); glucose 1-dehydrogenase [NAD(P)(+)] (EC 1.1.1.47). Genes: H6PD (F6UHB1)
  6-phospho-D-glucono-1,5-lactone + H2O = 6-phospho-D-gluconate + H(+) [RHEA:12556]
  D-glucose 6-phosphate + NADP(+) = 6-phospho-D-glucono-1,5-lactone + NADPH + H(+) [RHEA:15841]
  D-glucose 6-phosphate + NAD(+) = 6-phospho-D-glucono-1,5-lactone + NADH + H(+) [RHEA:38215]
  D-glucose 6-sulfate + NADP(+) = 6-sulfo-D-glucono-1,5-lactone + NADPH + H(+) [RHEA:62080]
  D-galactose 6-phosphate + NADP(+) = 6-phospho-D-galactono-1,5-lactone + NADPH + H(+) [RHEA:62072]
  D-glucosamine 6-phosphate + NADP(+) = 2-amino-2-deoxy-6-phospho-D-glucono-1,5-lactone + NADPH + 2 H(+) [RHEA:62088]
  D-glucose + NADP(+) = D-glucono-1,5-lactone + NADPH + H(+) [RHEA:14405]
  2-deoxy-D-glucose 6-phosphate + NAD(+) = 2-deoxy-6-phospho-D-glucono-1,5-lactone + NADH + H(+) [RHEA:62064]
  2-deoxy-D-glucose 6-phosphate + NADP(+) = 2-deoxy-6-phospho-D-glucono-1,5-lactone + NADPH + H(+) [RHEA:62068]
  D-galactose 6-phosphate + NAD(+) = 6-phospho-D-galactono-1,5-lactone + NADH + H(+) [RHEA:62076]
  D-glucose + NAD(+) = D-glucono-1,5-lactone + NADH + H(+) [RHEA:14293]
Step 2 of 3: 6-phosphogluconolactonase (EC 3.1.1.31); glucose-6-phosphate dehydrogenase (NADP(+)) (EC 1.1.1.49); glucose-6-phosphate dehydrogenase [NAD(P)(+)] (EC 1.1.1.363); glucose 1-dehydrogenase [NAD(P)(+)] (EC 1.1.1.47). Genes: H6PD (A0A3Q2L7I1)
  6-phospho-D-glucono-1,5-lactone + H2O = 6-phospho-D-gluconate + H(+) [RHEA:12556]
  D-glucose 6-phosphate + NADP(+) = 6-phospho-D-glucono-1,5-lactone + NADPH + H(+) [RHEA:15841]
  D-glucose 6-phosphate + NAD(+) = 6-phospho-D-glucono-1,5-lactone + NADH + H(+) [RHEA:38215]
  D-glucosamine 6-phosphate + NADP(+) = 2-amino-2-deoxy-6-phospho-D-glucono-1,5-lactone + NADPH + 2 H(+) [RHEA:62088]
  D-glucose 6-sulfate + NADP(+) = 6-sulfo-D-glucono-1,5-lactone + NADPH + H(+) [RHEA:62080]
  D-galactose 6-phosphate + NADP(+) = 6-phospho-D-galactono-1,5-lactone + NADPH + H(+) [RHEA:62072]
  D-glucose + NADP(+) = D-glucono-1,5-lactone + NADPH + H(+) [RHEA:14405]
  D-glucose + NAD(+) = D-glucono-1,5-lactone + NADH + H(+) [RHEA:14293]
  2-deoxy-D-glucose 6-phosphate + NADP(+) = 2-deoxy-6-phospho-D-glucono-1,5-lactone + NADPH + H(+) [RHEA:62068]
  D-galactose 6-phosphate + NAD(+) = 6-phospho-D-galactono-1,5-lactone + NADH + H(+) [RHEA:62076]
  2-deoxy-D-glucose 6-phosphate + NAD(+) = 2-deoxy-6-phospho-D-glucono-1,5-lactone + NADH + H(+) [RHEA:62064]
Step 3 of 3: phosphogluconate dehydrogenase (NADP(+)-dependent, decarboxylating) (EC 1.1.1.44). Genes: PGD (F7D917), K9K2R1
  6-phospho-D-gluconate + NADP(+) = D-ribulose 5-phosphate + CO2 + NADPH [RHEA:10116]

Not placed at a step:
Other members. Genes: RPIA (A0A3Q2GV88)
